A KEGG organism pathway
Organism: Streptomyces yunnanensis (Prokaryotes > Bacteria > Actinomycetota > Streptomyces)
Projected from a reference pathway through KEGG orthologs, so not all of it need apply to this organism.

## Reaction sequence 1 (genes listed for only part of it)
1. L-Lysine => Cadaverine. L-Lysine <=> Cadaverine + CO2 (R00462, EC 4.1.1.18). Catalysed by lysine decarboxylase: MOV08_31345.
2. Cadaverine => N-Hydroxycadaverine. Cadaverine + FADH2 + Oxygen <=> N-Hydroxycadaverine + FAD + H2O (R13598, EC 1.14.13.-). Catalysed by putrescine/cadaverine/1,3-diaminopropane N-hydroxylase: MOV08_30340, MOV08_31340, MOV08_35465.
3. N-Hydroxycadaverine => N1-Hydroxy-N1-succinylcadaverine. N-Hydroxycadaverine + Succinyl-CoA <=> N1-Hydroxy-N1-succinylcadaverine + CoA (R13599, EC 2.3.1.-). Catalysed by hydroxycadaverine acyltransferase: MOV08_31335.
4. N1-Hydroxy-N1-succinylcadaverine => Desferrioxamine G1. 3 N1-Hydroxy-N1-succinylcadaverine + ATP <=> Desferrioxamine G1 + Diphosphate + AMP + H2O (R13601, EC 6.3.2.-). Catalysed by desferrioxamine E synthetase: MOV08_31330.
5. Desferrioxamine G1 => Desferrioxamine E. Desferrioxamine G1 + ATP <=> Desferrioxamine E + Diphosphate + AMP (R13602, EC 2.3.1.-). Catalysed by desferrioxamine E synthetase: MOV08_31330.
6. From the product of step 2: N-Hydroxycadaverine => N-Hydroxy-N-acetylcadaverine. N-Hydroxycadaverine + Acetyl-CoA <=> N-Hydroxy-N-acetylcadaverine + CoA (R13600). Catalysed by hydroxycadaverine acyltransferase: MOV08_31335.
7. N-Hydroxy-N-acetylcadaverine + N1-Hydroxy-N1-succinylcadaverine => Deferoxamine. Reaction R13603. No gene is listed for this step.

## Further reactions
* O-Phospho-L-serine => N-[(2S)-2-Amino-2-carboxyethyl]-L-glutamate. O-Phospho-L-serine + L-Glutamate <=> N-[(2S)-2-Amino-2-carboxyethyl]-L-glutamate + Orthophosphate (R11705, EC 2.5.1.140). Catalysed by N-(2-amino-2-carboxyethyl)-L-glutamate synthase: sbnA (MOV08_33785).
* 2-[(L-Alanin-3-ylcarbamoyl)methyl]-2-hydroxybutanedioate => 2-[(2-Aminoethylcarbamoyl)methyl]-2-hydroxybutanedioate. 2-[(L-Alanin-3-ylcarbamoyl)methyl]-2-hydroxybutanedioate <=> 2-[(2-Aminoethylcarbamoyl)methyl]-2-hydroxybutanedioate + CO2 (R12309, EC 4.1.1.117). Catalysed by 2-[(L-alanin-3-ylcarbamoyl)methyl]-2-hydroxybutanedioate decarboxylase: MOV08_35445.
* L-Lysine => N6-Hydroxy-L-lysine. L-Lysine + Oxygen + NADPH + H+ <=> N6-Hydroxy-L-lysine + NADP+ + H2O (R00448, EC 1.14.13.59). Catalysed by lysine N6-hydroxylase: MOV08_42040.
* Links L-Aspartate 4-semialdehyde and L-2,4-Diaminobutanoate. L-Glutamate + L-Aspartate 4-semialdehyde <=> 2-Oxoglutarate + L-2,4-Diaminobutanoate (R06977, EC 2.6.1.76). Catalysed by diaminobutyrate-2-oxoglutarate transaminase: MOV08_12605, ectB (MOV08_30915), MOV08_35450.
* Links L-2,4-Diaminobutanoate and 1,3-Diaminopropane. L-2,4-Diaminobutanoate <=> 1,3-Diaminopropane + CO2 (R07650, EC 4.1.1.86). Catalysed by L-2,4-diaminobutyrate decarboxylase: MOV08_30335, MOV08_35455.

The pathway described above: Biosynthesis of various siderophores - Streptomyces yunnanensis
KEGG pathway syun00975
Class: Metabolism > Biosynthesis of other secondary metabolites

## Modules complete in this genome
* Deferoxamine biosynthesis, lysine => deferoxamine E/B (M01053)
